Glycerophospholipid metabolism - Polynucleobacter yangtzensis
KEGG pathway pyt00564
Organism: Polynucleobacter yangtzensis (Prokaryotes > Bacteria > Betaproteobacteria > Polynucleobacter)
Genes are placed on KEGG's reference pathway by orthology. The organism may not use every step.
Class: Metabolism > Lipid metabolism

Phosphatidylethanolamine (PE) biosynthesis, PA => PS => PE (module M00093, complete in this genome)
(1) Phosphatidate => CDP-diacylglycerol. CTP + Phosphatidate <=> Diphosphate + CDP-diacylglycerol (R01799, EC 2.7.7.41). Catalysed by phosphatidate cytidylyltransferase: PKF023_05680.
(2) CDP-diacylglycerol => Phosphatidylserine. CDP-diacylglycerol + L-Serine <=> CMP + Phosphatidylserine (R01800, EC 2.7.8.8). Catalysed by CDP-diacylglycerol---serine O-phosphatidyltransferase: pssA (PKF023_10590).
(3) Phosphatidylserine => Phosphatidylethanolamine. Phosphatidylserine <=> Phosphatidylethanolamine + CO2 (R02055, EC 4.1.1.65). Catalysed by phosphatidylserine decarboxylase: psd (PKF023_10600).

Further reactions
  sn-Glycerol 3-phosphate <=> Glycerone phosphate. sn-Glycerol 3-phosphate + NAD+ <=> Glycerone phosphate + NADH + H+ (R00842, EC 1.1.1.94). Catalysed by glycerol-3-phosphate dehydrogenase (NAD(P)+): gpsA (PKF023_17980).
  1-Acyl-sn-glycerol 3-phosphate => Phosphatidate. Phosphatidate + CoA <=> 1-Acyl-sn-glycerol 3-phosphate + Acyl-CoA (R02241, EC 2.3.1.51). Catalysed by 1-acyl-sn-glycerol-3-phosphate acyltransferase: PKF023_09170, PKF023_17200.
  sn-Glycerol 3-phosphate <=> Glycerone phosphate. sn-Glycerol 3-phosphate + NADP+ <=> Glycerone phosphate + NADPH + H+ (R00844, EC 1.1.1.94). Catalysed by glycerol-3-phosphate dehydrogenase (NAD(P)+): gpsA.
  sn-Glycerol 3-phosphate => 1-Acyl-sn-glycerol 3-phosphate. Acyl phosphate + sn-Glycerol 3-phosphate <=> 1-Acyl-sn-glycerol 3-phosphate + Orthophosphate (R12241, EC 2.3.1.275). Catalysed by acyl phosphate:glycerol-3-phosphate acyltransferase: plsY (PKF023_03060).
  CDP-diacylglycerol => Phosphatidylglycerophosphate. CDP-diacylglycerol + sn-Glycerol 3-phosphate <=> CMP + Phosphatidylglycerophosphate (R01801, EC 2.7.8.5). Catalysed by CDP-diacylglycerol---glycerol-3-phosphate 3-phosphatidyltransferase: pgsA (PKF023_04640).
  Phosphatidylglycerophosphate => Phosphatidylglycerol. Phosphatidylglycerophosphate + H2O <=> Phosphatidylglycerol + Orthophosphate (R02029, EC 3.1.3.27). Catalysed by phosphatidylglycerophosphatase A: PKF023_02310.
  Phosphatidylglycerol => Cardiolipin. 2 Phosphatidylglycerol <=> Cardiolipin + Glycerol (R07390, EC 2.7.8.-). Catalysed by cardiolipin synthase A/B: clsA (PKF023_06240).

Modules complete in this genome
  Phosphatidylethanolamine (PE) biosynthesis, PA => PS => PE (M00093)
